FMN biosynthesis in Colletotrichum simmondsii

Class: Cofactor biosynthesis. Proteins placed by automatic annotation (unreviewed entries).

Sub-pathway: FMN from riboflavin (ATP route)
Step 1 of 1: riboflavin kinase (EC 2.7.1.26). Genes: CSIM01_00246 (A0A135SEM2), CSIM01_12655 (A0A135TFC8)
  riboflavin + ATP = FMN + ADP + H(+) [RHEA:14357]
